Organism: Mus musculus
Source: Rat Genome Database disease ontology annotations
Evidence codes: ISO sequence orthology

Genes annotated directly (1):
- Rbck1 (RanBP-type and C3HC4-type zinc finger containing 1): ISO from OMIM; ISO from ClinVar PMID:16199547

Disease: Polyglucosan Body Myopathy 1 with or without Immunodeficiency
An autosomal recessive disorder characterized by onset in childhood of progressive proximal muscle weakness, resulting in difficulties in ambulation. (OMIM)
Identifier: DOID:9007616
Synonyms: PBMEI; PGBM1; polyglucosan body myopathy-1; POLYGLUCOSAN BODY MYOPATHY, EARLY-ONSET, WITH OR WITHOUT IMMUNODEFICIENCY; POLYGLUCOSAN BODY MYOPATHY TYPE 1; RBCK1-RELATED CONDITION
Parent terms: is a glycogen storage disease; is a Muscle Weakness
